Organism: Halobaculum magnesiiphilum NBRC 109044, genome GCF_019823105.1 (Euryarchaeota); 10 of 11 orthologous groups of one pathway present.

- PrsA, Phosphoribosylpyrophosphate synthetase (COG0462; EC 2.7.6.1): K6T50_RS10355 (WP_222606524.1, 283 aa)
- HisG, ATP phosphoribosyltransferase (COG0040; EC 2.4.2.17): K6T50_RS09065 (WP_222606298.1, 283 aa)
- HisI2, Phosphoribosyl-ATP pyrophosphohydrolase (COG0140; EC 3.6.1.31): K6T50_RS11975 (WP_222606819.1, 113 aa)
- HisI1, Phosphoribosyl-AMP cyclohydrolase (COG0139; EC 3.5.4.19): K6T50_RS09240 (WP_222606327.1, 131 aa)
- HisA, Phosphoribosylformimino-5-aminoimidazole carboxamide ribonucleotide (ProFAR) isomerase (COG0106; EC 5.3.1.16): K6T50_RS09610 (WP_222606392.1, 240 aa)
- HisF, Imidazole glycerol-phosphate, synthase subunit (COG0107; EC 4.3.2.10): K6T50_RS01055 (WP_222607607.1, 276 aa)
- HisH, Imidazole glycerol-phosphate synthase, glutamine amidotransferase subunit (COG0118; EC 4.3.2.10): K6T50_RS11985 (WP_222606821.1, 214 aa)
- HisB2, Imidazole glycerol-phosphate dehydratase (COG0131; EC 4.2.1.19): K6T50_RS09600 (WP_222606390.1, 196 aa)
- HIS2, Histidinol phosphatase, PHP family (COG1387; EC 3.1.3.15): K6T50_RS03205 (WP_222607986.1, 262 aa), K6T50_RS10600 (WP_222606571.1, 598 aa)
- HisD, Histidinol dehydrogenase (COG0141; EC 1.1.1.23): K6T50_RS00675 (WP_222607536.1, 428 aa)
Not found in this genome: HisB1/GmhB (COG0241)

Pathway or system: Histidine biosynthesis.
